L-glutamate biosynthesis via GLT pathway in Fusarium circinatum

Class: Amino-acid biosynthesis. Proteins placed by automatic annotation (unreviewed entries).

Sub-pathway: L-glutamate from 2-oxoglutarate and L-glutamine (NAD(+) route)
Step 1 of 1: glutamate synthase (NADH) (EC 1.4.1.14). Genes: FCIRC_831 (A0A8H5UKP6)
  2 L-glutamate + NAD(+) = L-glutamine + 2-oxoglutarate + NADH + H(+) [RHEA:13753]
